# Cell cycle organisation > mitosis and meiosis > meiotic recombination > meiotic initiation > chromosome axis protein (ASY3)

Organism: Quercus lobata
Source: MapMan bin assignment (PLAZA 5.0)

Genes assigned to this bin (1):
- QL12p035062

Identifier: 13.3.5.1.5
Parent bin: Cell cycle organisation > mitosis and meiosis > meiotic recombination > meiotic initiation
